Organism: Hankyongella ginsenosidimutans. Proteins placed by automatic annotation (unreviewed entries).

Other members. Genes: acpP (E6W36_05795, A0A4D7C694)

Pathway: KDO(2)-lipid A biosynthesis (glycolipid biosynthesis) in Hankyongella ginsenosidimutans.
